Protein ubiquitination in Paecilomyces variotii No. 5

Class: Protein modification. Proteins placed by automatic annotation (unreviewed entries).

Other members. Genes: PVAR5_1816 (V5FA68), PVAR5_1831 (V5FA79), PVAR5_2252 (V5FAW9), PVAR5_2796 (V5FBQ9), PVAR5_7760 (V5FM53), PVAR5_3975 (V5FTD5), PVAR5_0764 (V5FU99), PVAR5_2046 (V5FUR9), PVAR5_4484 (V5FUT1), PVAR5_3113 (V5G0V7), PVAR5_6608 (V5GAI8), PVAR5_0015 (V5HQB7), PVAR5_0324 (V5HR09), PVAR5_0400 (V5HR72), PVAR5_3713 (V5HYK9)
